Organism: Mesorhizobium delmotii. Proteins placed by automatic annotation (unreviewed entries).

Sub-pathway: UMP from uracil
Step 1 of 1: uracil phosphoribosyltransferase (EC 2.4.2.9). Genes: upp (BQ8482_560029, A0A2P9AUZ9)
  UMP + diphosphate = 5-phospho-alpha-D-ribose 1-diphosphate + uracil [RHEA:13017]

Pathway: UMP biosynthesis via salvage pathway (pyrimidine metabolism) in Mesorhizobium delmotii.
